Organism: Pelistega ratti. Proteins placed by automatic annotation (unreviewed entries).

Member: tRNA (guanine(46)-N(7))-methyltransferase (EC 2.1.1.33). Genes: trmB (F9B74_07035, A0A6L9Y8K3)
  guanosine(46) in tRNA + S-adenosyl-L-methionine = N(7)-methylguanosine(46) in tRNA + S-adenosyl-L-homocysteine [RHEA:42708]

Pathway: N(7)-methylguanine-tRNA biosynthesis (trna modification) in Pelistega ratti.
